RNA processing > RNA modification > pseudouridylation > tRNA pseudouridine synthase (TruA)
Ananas comosus, MapMan bin assignment (PLAZA 5.0)

Identifier: 16.5.3.1
Parent bin: RNA processing > RNA modification > pseudouridylation

Genes assigned to this bin (6):
Aco009596 LOC109723525 Aco022112 Aco008314 LOC109707987 LOC109724134
